Organism: Homo sapiens

Components:
OIP5 (Protein Mis18-beta, UniProt O43482)
G0S2 (G0/G1 switch protein 2, UniProt P27469)
CENPA (Histone H3-like centromeric protein A, UniProt P49450)
CAV3 (Caveolin-3, UniProt P56539)
MIS18BP1 (Mis18-binding protein 1, UniProt Q6P0N0)
SARM1 (NAD(+) hydrolase SARM1, UniProt Q6SZW1)
CCDC170 (Coiled-coil domain-containing protein 170, UniProt Q8IYT3)
MIS18A (Protein Mis18-alpha, UniProt Q9NYP9)

hu.MAP: huMAP3_15042.1
Evidence: machine learning method evidence used in automatic assertion (ECO:0008004)

Complex: Predicted complex CAV3-CCDC170-CENPA-G0S2 and others
Complex Portal accession: CPX-22772